MapMan bin: RNA processing > RNA modification > N6-threonylcarbamoylation > mitochondrial tRNA threonylcarbamoyl transferase
Species: Lonicera japonica
Database: MapMan bin assignment (PLAZA 5.0)
Identifier: 16.5.2.3
Parent bin: RNA processing > RNA modification > N6-threonylcarbamoylation

Genes assigned to this bin (1):
- Lj7C531T10
